# Vesicle trafficking > Golgi-ER retrograde trafficking > protein cargo receptor activities > membrane protein cargo receptor (RER1)

Organism: Avicennia marina
Source: MapMan bin assignment (PLAZA 5.0)

Genes assigned to this bin (6):
MSTRG.22247, MSTRG.27692, MSTRG.5401, MSTRG.25185, MSTRG.15372, MSTRG.16817

Identifier: 22.2.2.5
Parent bin: Vesicle trafficking > Golgi-ER retrograde trafficking > protein cargo receptor activities
